Aliivibrio_finisterrensis_MAG_02__testmultiplegenomes_RAST_fbamodel_SEED_model (TheMEMOLab/SalmonMicrobialGenomeAtlas_SMGA): Lipopolysaccharide biosynthesis
Organism: Aliivibrio finisterrensis
20 reactions and 24 genes.
The model file names no subsystems; reactions are grouped by the subsystem or pathway that their identifiers have in BiGG, VMH, KEGG or MetaCyc, so a group may be only a fragment of its pathway.

1. phosphoenolpyruvate D arabinose 5 phosphate C 1 carboxyvinyltransferase phosphate hydrolysing 2 carboxy 2 oxoethyl forming (rxn02331_c0), EC 2.5.1.55, 4.1.2.16
   H2O + Phosphoenolpyruvate + D-Arabinose5-phosphate → Phosphate + 3-Deoxy-D-manno-octulosonate8-phosphate  (cytosol_0)
   Genes: Aliivibrio_finisterrensis_MAG_02__testmultiplegenomes.RAST.CDS.2773

2. 3-Deoxy-D-manno-octulosonate-8-phosphate 8-phosphohydrolase (rxn02404_c0), EC 3.1.3.45
   H2O + 3-Deoxy-D-manno-octulosonate8-phosphate → Phosphate + KDO  (cytosol_0)
   Genes: Aliivibrio_finisterrensis_MAG_02__testmultiplegenomes.RAST.CDS.2437

3. CTP:3-deoxy-D-manno-octulosonate cytidylyltransferase (rxn02405_c0), EC 2.7.7.38
   CTP + KDO → PPi + H+ + CMP-KDO  (cytosol_0)
   Genes: Aliivibrio_finisterrensis_MAG_02__testmultiplegenomes.RAST.CDS.2407 or Aliivibrio_finisterrensis_MAG_02__testmultiplegenomes.RAST.CDS.3586

4. CMP 3 deoxy D manno oct 2 ulosonate KDO lipid IVA 3 deoxy D manno oct 2 ulosonate transferase (rxn03439_c0), EC 2.4.99.13
   CMP-KDO + KDO-lipid IV(A) ⇌ CMP + H+ + kdo2-lipid iva  (cytosol_0)
   Genes: Aliivibrio_finisterrensis_MAG_02__testmultiplegenomes.RAST.CDS.3873

5. Endotoxin Synthesis (lauroyl transferase) (rxn06865_c0), EC 2.3.1.-, 2.3.1.241
   kdo2-lipid iva + Dodecanoyl-ACP → Lauroyl-KDO2-lipid IV(A) + ACP  (cytosol_0)
   Genes: Aliivibrio_finisterrensis_MAG_02__testmultiplegenomes.RAST.CDS.5207

6. Endotoxin Synthesis (myristoyl transferase) (rxn06848_c0), EC 2.3.1.-
   Lauroyl-KDO2-lipid IV(A) + Myristoyl-ACP → kdo2-lipid a + ACP  (cytosol_0)
   Genes: Aliivibrio_finisterrensis_MAG_02__testmultiplegenomes.RAST.CDS.978

7. CMP 3 deoxy D manno oct 2 ulosonate lipid IVA 3 deoxy D manno oct 2 ulosonate transferase (rxn03182_c0), EC 2.4.99.12
   CMP-KDO + Lipid IV(A) ⇌ CMP + H+ + KDO-lipid IV(A)  (cytosol_0)
   Genes: Aliivibrio_finisterrensis_MAG_02__testmultiplegenomes.RAST.CDS.3873

8. ATP KDO lipid IVA 3 deoxy alpha D manno oct 2 ulopyranose 4 phosphotransferase (rxn16609_c0), EC 2.7.1.166
   ATP + KDO-lipid IV(A) → ADP + H+ + 4-O-Phospho-alpha-Kdo-(2->6)-lipid IVA  (cytosol_0)
   Genes: Aliivibrio_finisterrensis_MAG_02__testmultiplegenomes.RAST.CDS.1577 or Aliivibrio_finisterrensis_MAG_02__testmultiplegenomes.RAST.CDS.1383

9. D glycero beta D manno heptose 7 phosphate aldose ketose isomerase (rxn03917_c0), EC 5.3.1.28
   Sedoheptulose7-phosphate ⇌ D-Glycero-D-manno-heptose7-phosphate  (cytosol_0)
   Genes: Aliivibrio_finisterrensis_MAG_02__testmultiplegenomes.RAST.CDS.3338

10. ATP D glycero beta D manno heptose 7 phosphate 1 phosphotransferase (rxn03918_c0), EC 2.7.1.167
   ATP + D-Glycero-D-manno-heptose7-phosphate → ADP + H+ + D-Glycero-D-manno-heptose1-7-bisphosphate  (cytosol_0)
   Genes: Aliivibrio_finisterrensis_MAG_02__testmultiplegenomes.RAST.CDS.4784 or Aliivibrio_finisterrensis_MAG_02__testmultiplegenomes.RAST.CDS.4784

11. D glycero beta D manno heptose 1 7 bisphosphate 7 phosphohydrolase (rxn03919_c0), EC 3.1.3.82
   H2O + D-Glycero-D-manno-heptose1-7-bisphosphate → Phosphate + D-Glycero-D-manno-heptose1-phosphate  (cytosol_0)
   Genes: Aliivibrio_finisterrensis_MAG_02__testmultiplegenomes.RAST.CDS.3010

12. ATP D glycero beta D manno heptose 1 phosphate adenylyltransferase (rxn03916_c0), EC 2.7.7.70
   ATP + D-Glycero-D-manno-heptose1-phosphate → PPi + ADP-D-glycero-D-manno-heptose  (cytosol_0)
   Genes: Aliivibrio_finisterrensis_MAG_02__testmultiplegenomes.RAST.CDS.4784 or Aliivibrio_finisterrensis_MAG_02__testmultiplegenomes.RAST.CDS.4784

13. ADP-D-glycero-D-manno-heptose 6-epimerase (rxn03511_c0), EC 5.1.3.20
   ADP-D-glycero-D-manno-heptose ⇌ ADP-L-glycero-D-manno-heptose  (cytosol_0)
   Genes: Aliivibrio_finisterrensis_MAG_02__testmultiplegenomes.RAST.CDS.3876

14. 3 Hydroxytetradecanoly acyl carrier protein UDP N acetyl glucosamine 3 O 3 hydroxytetradecanoyltransferase (rxn06729_c0), EC 2.3.1.129
   UDP-N-acetylglucosamine + H+ + HMA → UDP-3-O-(beta-hydroxymyristoyl)-N-acetylglucosamine + ACP  (cytosol_0)
   Genes: Aliivibrio_finisterrensis_MAG_02__testmultiplegenomes.RAST.CDS.3320 or (Aliivibrio_finisterrensis_MAG_02__testmultiplegenomes.RAST.CDS.3360 or Aliivibrio_finisterrensis_MAG_02__testmultiplegenomes.RAST.CDS.3359 or Aliivibrio_finisterrensis_MAG_02__testmultiplegenomes.RAST.CDS.773 or Aliivibrio_finisterrensis_MAG_02__testmultiplegenomes.RAST.CDS.3454)

15. UDP 3 O 3R 3 hydroxymyristoyl N acetylglucosamine amidohydrolase (rxn03146_c0), EC 3.5.1.108
   H2O + UDP-3-O-(beta-hydroxymyristoyl)-N-acetylglucosamine ⇌ Acetate + UDP-3-O-(beta-hydroxymyristoyl)-D-glucosamine  (cytosol_0)
   Genes: Aliivibrio_finisterrensis_MAG_02__testmultiplegenomes.RAST.CDS.4747

16. 3R 3 hydroxymyristoyl acyl carrier protein UDP 3 O 3R 3 hydroxymyristoyl alpha D glucosamine N acetyltransferase (rxn06723_c0), EC 2.3.1.191
   UDP-3-O-(beta-hydroxymyristoyl)-D-glucosamine + HMA → UDP-2,3-bis(3-hydroxytetradecanoyl)glucosamine + ACP  (cytosol_0)
   Genes: Aliivibrio_finisterrensis_MAG_02__testmultiplegenomes.RAST.CDS.3318

17. UDP 2 3 bis3 hydroxytetradecanoylglucosamine 2 3 bis 3 hydroxytetradecanoyl alpha D glucosaminyl 1 phosphate 2 3 bis3 hydroxytetradecanoyl glucosaminyltransferase (rxn03159_c0), EC 2.4.1.182
   UDP-2,3-bis(3-hydroxytetradecanoyl)glucosamine + Lipid X ⇌ UDP + Lipid A disaccharide  (cytosol_0)
   Genes: Aliivibrio_finisterrensis_MAG_02__testmultiplegenomes.RAST.CDS.3321

18. ATP 2 3 2 3 tetrakis3 hydroxytetradecanoyl D glucosaminyl beta D 1 6 glucosaminyl alpha phosphate 4 O phosphotransferase (rxn03181_c0), EC 2.7.1.130
   ATP + Lipid A disaccharide → ADP + H+ + Lipid IV(A)  (cytosol_0)
   Genes: Aliivibrio_finisterrensis_MAG_02__testmultiplegenomes.RAST.CDS.3588 or Aliivibrio_finisterrensis_MAG_02__testmultiplegenomes.RAST.CDS.1007

19. UDP 2 3 bis3R 3 hydroxymyristoyl alpha D glucosamine 2 3 bis3R 3 hydroxymyristoyl beta D glucosaminyl 1 phosphate phosphohydrolase (rxn03130_c0), EC 3.6.1.54
   H2O + UDP-2,3-bis(3-hydroxytetradecanoyl)glucosamine → 2 H+ + UMP + Lipid X  (cytosol_0)
   Genes: Aliivibrio_finisterrensis_MAG_02__testmultiplegenomes.RAST.CDS.5227

20. D-glycero-alpha-D-manno-heptose 7-phosphate aldose-ketose-isomerase (rxn16611_c0), EC 5.3.1.28
   Sedoheptulose7-phosphate ⇌ (5R)-5-[(1R)-1-hydroxy-2-(phosphonatooxy)ethyl]-alpha-D-lyxopyranose  (cytosol_0)
   Genes: Aliivibrio_finisterrensis_MAG_02__testmultiplegenomes.RAST.CDS.3338